TRNA-queuosine biosynthesis in Paraburkholderia solisilvae

Class: tRNA modification. Proteins placed by automatic annotation (unreviewed entries).

Member: preQ1 synthase (EC 1.7.1.13). Genes: queF (LMG29739_01140, A0A6J5DBI3)
  7-aminomethyl-7-carbaguanine + 2 NADP(+) = 7-cyano-7-carbaguanine + 2 NADPH + 3 H(+) [RHEA:13409]
Member: tRNA-guanosine(34) preQ1 transglycosylase (EC 2.4.2.29). Genes: tgt (LMG29739_00809, A0A6J5D8T5)
  7-aminomethyl-7-carbaguanine + guanosine(34) in tRNA = 7-aminomethyl-7-carbaguanosine(34) in tRNA + guanine [RHEA:24104]
Member: S-adenosylmethionine:tRNA ribosyltransferase-isomerase (EC 2.4.99.17). Genes: queA (LMG29739_00808, A0A6J5D563)
  7-aminomethyl-7-carbaguanosine(34) in tRNA + S-adenosyl-L-methionine = epoxyqueuosine(34) in tRNA + adenine + L-methionine + 2 H(+) [RHEA:32155]
Member: epoxyqueuosine reductase (EC 1.17.99.6). Genes: queG (LMG29739_02378, A0A6J5DPB7)
  epoxyqueuosine(34) in tRNA + AH2 = queuosine(34) in tRNA + A + H2O [RHEA:32159]
